Galactose metabolism in Endobacterium cereale

Class: Carbohydrate metabolism. Proteins placed by automatic annotation (unreviewed entries).

Member: UDP-glucose 4-epimerase (EC 5.1.3.2). Genes: galE (GAO09_15710, A0A6A8ACM8), galE (GAO09_28530, A0A6A8AJR6)
  UDP-alpha-D-glucose = UDP-alpha-D-galactose [RHEA:22168]
